MapMan bin: Chromatin organisation > nucleosome remodeling > other chromatin remodeling activities > SSO1653-like group > chromatin remodeling factor (ERCC6)
Species: Petunia axillaris
Database: MapMan bin assignment (PLAZA 5.0)
Identifier: 12.4.8.2.3
Parent bin: Chromatin organisation > nucleosome remodeling > other chromatin remodeling activities > SSO1653-like group

Genes assigned to this bin (2):
- Peaxi162Scf00087g00224
- Peaxi162Scf01415g00029
